Pantothenate biosynthesis I

Organism: Physcomitrella patens
Source: Plant Reactome R-PPA-1119496; GO: pantothenate biosynthetic process (GO:0015940)

Inferred computationally, by protein orthology, from the curated rice pathway; names of forms and residue numbers follow that pathway's proteins.

Parent pathway: Cofactor biosyntheses

Steps, following the curated links (steps without a link are placed after those that make their inputs):

Step 1: Branched-chain amino acid aminotransferase
Equation: 2OG + L-Val -> KIV + L-Glu
Compartment: cytosol
Enzyme or catalyst: Homologues of cytokinin-O-glucosyltransferase 2 (LOC_OS04G25800.1), branched-chain-amino-acid:2-oxoglutarate transaminase activity (EC 2.6.1.42)
Where:
  2OG = 2-oxoglutarate(2-)
  L-Val = L-valine zwitterion
  KIV = 3-methyl-2-oxobutanoate
  L-Glu = L-glutamate(1-)
  Homologues of cytokinin-O-glucosyltransferase 2 (LOC_OS04G25800.1) = any of LOC112288072, LOC112280560
Follows, from another pathway: dihydroxy-acid dehydratase (in Valine biosynthesis)
Leads to: step 2

Step 2: 3-methyl-2-oxobutanoate hydroxymethyltransferase
Equation: 5,10-methylene-THF + KIV + H2O -> 2-dehydropantoate + THF
Compartment: cytosol
Enzyme or catalyst: LOC112284289, 3-methyl-2-oxobutanoate hydroxymethyltransferase activity (EC 2.1.2.11)
Where:
  5,10-methylene-THF = (6R)-5,10-methylenetetrahydrofolic acid
  2-dehydropantoate = 2-dehydropantoic acid
  THF = (6S)-5,6,7,8-tetrahydrofolate(2-)

Step 3: Pantoate--beta-alanine ligase
Equation: L-pantoate + b-Ala + ATP -> PanK + PPi + AMP
Compartment: cytosol
Enzyme or catalyst: LOC112276351, pantoate-beta-alanine ligase activity (EC 6.3.2.1)
Where:
  L-pantoate = (R)-pantoate
  b-Ala = beta-alanine zwitterion
  PanK = (R)-pantothenate
Leads on, in another pathway, to: Pantothenate kinase (in Pantothenate and coenzyme A biosynthesis III)

Members (4): LOC112276351, LOC112280560, LOC112284289, LOC112288072